Monobactam biosynthesis - Rhodothermaceae bacterium RA
KEGG pathway rbar00261
Organism: Rhodothermaceae bacterium RA (Prokaryotes > Bacteria > Rhodothermota > unclassified Rhodothermaceae)
Derived from the reference map by orthology, which does not show that the pathway is active here.
Class: Metabolism > Biosynthesis of other secondary metabolites

Monobactams are beta-lactam antibiotics containing a monocyclic beta-lactam nucleus, which is structurally different from penicillin and cephalosporin core structures with another fused ring. This diagram shows biosynthesis of nocardicin A, a naturally occurring monobactam, via the pentapeptide formed by condensation of L-4-hydroxyphenylglycine (L-pHPG), L-arginine and L-serine. Other naturally occurring monobactams are also shown but the biosynthetic pathway is not yet fully characterized. Sulfazecin and other 3-aminomonobactamic acid derivatives are derived from serine or threonine, and tabtoxinine-beta-lactam is a phytotoxin. Aztreonam, a synthetic monobactam originally isolated as SQ 26,180 from Chromobacterium violaceum, is the first clinically used monobactam.

Reactions:
Sulfate => Adenylyl sulfate. ATP + Sulfate <=> Diphosphate + Adenylyl sulfate (R00529, EC 2.7.7.4). Catalysed by sulfate adenylyltransferase: AWN76_000950.
Pyruvate + L-Aspartate 4-semialdehyde => (2S,4S)-4-Hydroxy-2,3,4,5-tetrahydrodipicolinate. L-Aspartate 4-semialdehyde + Pyruvate <=> (2S,4S)-4-Hydroxy-2,3,4,5-tetrahydrodipicolinate + H2O (R10147, EC 4.3.3.7). Catalysed by 4-hydroxy-tetrahydrodipicolinate synthase: AWN76_004195, AWN76_009810.
(2S,4S)-4-Hydroxy-2,3,4,5-tetrahydrodipicolinate => 2,3,4,5-Tetrahydrodipicolinate. 2,3,4,5-Tetrahydrodipicolinate + NAD+ + H2O <=> (2S,4S)-4-Hydroxy-2,3,4,5-tetrahydrodipicolinate + NADH + H+ (R04198, EC 1.17.1.8). Catalysed by 4-hydroxy-tetrahydrodipicolinate reductase: AWN76_009805.
(2S,4S)-4-Hydroxy-2,3,4,5-tetrahydrodipicolinate => 2,3,4,5-Tetrahydrodipicolinate. 2,3,4,5-Tetrahydrodipicolinate + NADP+ + H2O <=> (2S,4S)-4-Hydroxy-2,3,4,5-tetrahydrodipicolinate + NADPH + H+ (R04199, EC 1.17.1.8). Catalysed by 4-hydroxy-tetrahydrodipicolinate reductase: AWN76_009805.

Other genes on the map:
AWN76_002285: aspartate-semialdehyde dehydrogenase [K00133; EC 1.2.1.11]
